Enterococcus faecalis NS2
=========================

Carbohydrate-active enzymes of this genome, by CAZy family (locus or protein name [GenBank protein]).
Taxonomy ID: 1351
Lineage: cellular organisms; Bacteria; Bacillati; Bacillota; Bacilli; Lactobacillales; Enterococcaceae; Enterococcus
Glycoside Hydrolases (GH) in 49 proteins; GlycosylTransferases (GT) in 28 proteins; Polysaccharide Lyases (PL) in 2 proteins; Carbohydrate Esterases (CE) in 4 proteins; Auxiliary Activitys (AA) in 2 proteins; Carbohydrate-Binding Modules (CBM) in 8 proteins

GH1
  KVY10_01275 (GenA) [QXN80498.1]
  KVY10_01180 [QXN80479.1]
  KVY10_01175 [QXN80478.1]
  KVY10_03795 [QXN80977.1]
  KVY10_09455 [QXN79708.1]
  KVY10_04950 [QXN81174.1]
  KVY10_06310 [QXN81428.1]
GH2
  KVY10_09955 (EbgA) [QXN79806.1]
GH3
  KVY10_04925 [QXN81170.1]
GH4
  KVY10_05720 [QXN81318.1]
GH13
  KVY10_06290 [QXN81425.1]
  KVY10_05420 [QXN81259.1]
  KVY10_05415 [QXN81258.1]
GH18
  KVY10_01355 [QXN80513.1]
  KVY10_10410 [QXN79894.1]
GH18+GH20
  KVY10_00530 [QXN80383.1]
GH23
  KVY10_12665 [QXN81586.1]
  KVY10_05905 [QXN81352.1]
GH25
  KVY10_08205 [QXN79470.1]
GH31+CBM32
  KVY10_07325 [QXN79303.1]
GH32
  KVY10_06295 [QXN81489.1]
GH35
  KVY10_07240 [QXN79287.1]
  KVY10_02815 [QXN81455.1]
GH38
  KVY10_06785 [QXN79199.1]
GH63
  KVY10_00350 (YgjK) [QXN80351.1]
GH65
  KVY10_03485 [QXN80918.1]
  KVY10_11705 [QXN80135.1]
GH73
  KVY10_09590 [QXN79734.1]
  KVY10_07320 [QXN79302.1]
  KVY10_08585 [QXN79543.1]
  KVY10_00950 [QXN80463.1]
GH73+CBM50
  KVY10_06210 [QXN81410.1]
GH73+CBM50+CBM50+CBM50+CBM50+CBM50+CBM50
  KVY10_02755 [QXN80782.1]
GH88
  KVY10_02810 [QXN80793.1]
  KVY10_08500 [QXN79526.1]
GH92
  KVY10_08410 [QXN79509.1]
GH94
  KVY10_04930 [QXN81171.1]
GH101
  KVY10_07215 [QXN79282.1]
GH105
  KVY10_01655 [QXN80572.1]
GH125
  KVY10_06790 [QXN79200.1]
GH126
  KVY10_03135 [QXN80850.1]
GH136
  KVY10_08470 [QXN79520.1]
GH154
  KVY10_02800 [QXN80791.1]
  KVY10_08505 [QXN79527.1]
GH170
  KVY10_08875 [QXN79596.1]
  KVY10_02925 [QXN80813.1]
  KVY10_05975 [QXN81365.1]
GT2
  KVY10_10640 [QXN79931.1]
  KVY10_08215 [QXN79472.1]
  KVY10_08270 [QXN79482.1]
  KVY10_08175 [QXN79464.1]
  KVY10_08160 [QXN79461.1]
  KVY10_09010 [QXN79621.1]
  KVY10_08240 [QXN79477.1]
  KVY10_08190 [QXN79467.1]
  KVY10_08305 [QXN79489.1]
  KVY10_08295 [QXN79487.1]
  KVY10_09140 [QXN79646.1]
  KVY10_03150 [QXN80853.1]
GT2+GT2
  KVY10_08235 [QXN79476.1]
  KVY10_09135 [QXN79645.1]
GT4
  KVY10_10535 (BgsB) [QXN79917.1]
  KVY10_10540 (BgsA) [QXN79918.1]
GT8
  KVY10_07270 [QXN79293.1]
  KVY10_07265 [QXN79292.1]
GT26
  KVY10_04615 [QXN81110.1]
GT28
  KVY10_03660 (MurG) [QXN80951.1]
GT51
  KVY10_06940 [QXN79229.1]
  KVY10_04490 [QXN81087.1]
  KVY10_02130 [QXN80661.1]
GT119
  KVY10_08975 [QXN79614.1]
  KVY10_05210 [QXN81222.1]
  KVY10_09185 [QXN79655.1]
  KVY10_05215 [QXN81223.1]
GTnc
  KVY10_08300 [QXN79488.1]
PL8
  KVY10_02840 [QXN80798.1]
CE4
  KVY10_07480 [QXN79333.1]
CE7
  KVY10_04915 [QXN81168.1]
CE9
  KVY10_05295 (NagA) [QXN81237.1]
  KVY10_11175 (NagA) [QXN80033.1]
AA10
  KVY10_12050 [QXN80204.1]
  KVY10_01360 [QXN80514.1]
CBM32+PL8
  KVY10_11120 [QXN80022.1]
CBM34+GH13
  KVY10_05410 [QXN81257.1]
CBM50
  KVY10_06030 [QXN81375.1]
  KVY10_09110 [QXN79640.1]
  KVY10_01720 [QXN80584.1]